Phenylalanine, tyrosine and tryptophan biosynthesis - Paragemmobacter aquarius
KEGG pathway geh00400
Organism: Paragemmobacter aquarius (Prokaryotes > Bacteria > Alphaproteobacteria > Paragemmobacter)
Genes are placed on KEGG's reference pathway by orthology. The organism may not use every step.
Class: Metabolism > Amino acid metabolism

[Tryptophan biosynthesis, chorismate => tryptophan (module M00023, complete in this genome)]
Step 1: Chorismate => Anthranilate. Chorismate + Ammonia <=> Anthranilate + Pyruvate + H2O (R00985, EC 4.1.3.27). Catalysed by anthranilate synthase component I: HYN69_07365; anthranilate synthase component II: HYN69_07355. Alternatively: Chorismate + L-Glutamine <=> Anthranilate + Pyruvate + L-Glutamate (R00986, EC 4.1.3.27). Catalysed by anthranilate synthase component I: HYN69_07365; anthranilate synthase component II: HYN69_07355.
Step 2: Anthranilate <=> N-(5-Phospho-D-ribosyl)anthranilate. N-(5-Phospho-D-ribosyl)anthranilate + Diphosphate <=> Anthranilate + 5-Phospho-alpha-D-ribose 1-diphosphate (R01073, EC 2.4.2.18). Catalysed by anthranilate phosphoribosyltransferase: trpD (HYN69_07350).
Step 3: N-(5-Phospho-D-ribosyl)anthranilate <=> 1-(2-Carboxyphenylamino)-1-deoxy-D-ribulose 5-phosphate (R03509, EC 5.3.1.24). Catalysed by phosphoribosylanthranilate isomerase: HYN69_03150.
Step 4: 1-(2-Carboxyphenylamino)-1-deoxy-D-ribulose 5-phosphate <=> Indoleglycerol phosphate. 1-(2-Carboxyphenylamino)-1-deoxy-D-ribulose 5-phosphate <=> Indoleglycerol phosphate + CO2 + H2O (R03508, EC 4.1.1.48). Catalysed by indole-3-glycerol phosphate synthase: HYN69_07345.
Step 5: Indoleglycerol phosphate <=> L-Tryptophan. L-Serine + Indoleglycerol phosphate <=> L-Tryptophan + D-Glyceraldehyde 3-phosphate + H2O (R02722, EC 4.2.1.20). Catalysed by tryptophan synthase alpha chain: HYN69_15440; tryptophan synthase beta chain: trpB (HYN69_03155).

[Shikimate pathway, phosphoenolpyruvate + erythrose-4P => chorismate (module M00022, partly present)]
Step 1: Phosphoenolpyruvate + D-Erythrose 4-phosphate => 2-Dehydro-3-deoxy-D-arabino-heptonate 7-phosphate. Phosphoenolpyruvate + D-Erythrose 4-phosphate + H2O <=> 2-Dehydro-3-deoxy-D-arabino-heptonate 7-phosphate + Orthophosphate (R01826, EC 2.5.1.54). Catalysed by 3-deoxy-7-phosphoheptulonate synthase: HYN69_09105.
Step 2: 2-Dehydro-3-deoxy-D-arabino-heptonate 7-phosphate => 3-Dehydroquinate. 2-Dehydro-3-deoxy-D-arabino-heptonate 7-phosphate <=> 3-Dehydroquinate + Orthophosphate (R03083, EC 4.2.3.4). Catalysed by 3-dehydroquinate synthase: HYN69_08670.
Step 3: 3-Dehydroquinate <=> 3-Dehydroshikimate. 3-Dehydroquinate <=> 3-Dehydroshikimate + H2O (R03084, EC 4.2.1.10). Catalysed by 3-dehydroquinate dehydratase II: aroQ (HYN69_11890).
Step 4: 3-Dehydroshikimate <=> Shikimate. Shikimate + NADP+ <=> 3-Dehydroshikimate + NADPH + H+ (R02413, EC 1.1.1.25). Catalysed by shikimate dehydrogenase: HYN69_17440.
Step 5: Shikimate => Shikimate 3-phosphate. ATP + Shikimate <=> ADP + Shikimate 3-phosphate (R02412, EC 2.7.1.71). Catalysed by shikimate kinase: HYN69_08675.
Step 6: Shikimate 3-phosphate <=> 5-O-(1-Carboxyvinyl)-3-phosphoshikimate. Phosphoenolpyruvate + Shikimate 3-phosphate <=> Orthophosphate + 5-O-(1-Carboxyvinyl)-3-phosphoshikimate (R03460, EC 2.5.1.19). Catalysed by 3-phosphoshikimate 1-carboxyvinyltransferase: aroA (HYN69_03105).
Step 7: 5-O-(1-Carboxyvinyl)-3-phosphoshikimate => Chorismate. Reaction R01714. No gene is listed for this step.

[Phenylalanine biosynthesis, chorismate => phenylpyruvate => phenylalanine (module M00024, partly present)]
Step 1: Chorismate <=> Prephenate (R01715, EC 5.4.99.5). Catalysed by chorismate mutase: HYN69_02330.
Step 2: Prephenate => Phenylpyruvate. Prephenate <=> Phenylpyruvate + H2O + CO2 (R01373, EC 4.2.1.51). Catalysed by prephenate dehydratase: HYN69_14720.
Step 3: Phenylpyruvate <=> L-Phenylalanine. L-Phenylalanine + 2-Oxoglutarate <=> Phenylpyruvate + L-Glutamate (R00694, EC 2.6.1.1, 2.6.1.9). Catalysed by aspartate aminotransferase: HYN69_11780; aspartate aminotransferase: HYN69_01645; histidinol-phosphate aminotransferase: HYN69_07265, HYN69_16045.

[Further reactions]
- Prephenate <=> 3-(4-Hydroxyphenyl)pyruvate. Prephenate + NAD+ <=> 3-(4-Hydroxyphenyl)pyruvate + CO2 + NADH + H+ (R01728, EC 1.3.1.12). Catalysed by cyclohexadieny/prephenate dehydrogenase: HYN69_16040.
- 3-(4-Hydroxyphenyl)pyruvate <=> L-Tyrosine. L-Tyrosine + 2-Oxoglutarate <=> 3-(4-Hydroxyphenyl)pyruvate + L-Glutamate (R00734, EC 2.6.1.1, 2.6.1.9). Catalysed by aspartate aminotransferase: HYN69_11780; aspartate aminotransferase: HYN69_01645; histidinol-phosphate aminotransferase: HYN69_07265, HYN69_16045.
- L-Arogenate => L-Tyrosine. L-Arogenate + NAD+ <=> L-Tyrosine + CO2 + NADH + H+ (R00732, EC 1.3.1.43). Catalysed by cyclohexadieny/prephenate dehydrogenase: HYN69_16040.
- L-Arogenate => L-Phenylalanine. L-Arogenate <=> L-Phenylalanine + H2O + CO2 (R00691, EC 4.2.1.51). Catalysed by prephenate dehydratase: HYN69_14720.
- Indoleglycerol phosphate <=> Indole. Indoleglycerol phosphate <=> Indole + D-Glyceraldehyde 3-phosphate (R02340, EC 4.2.1.20). Catalysed by tryptophan synthase alpha chain: HYN69_15440; tryptophan synthase beta chain: trpB.
- Indole => L-Tryptophan. L-Serine + Indole <=> L-Tryptophan + H2O (R00674, EC 4.2.1.20). Catalysed by tryptophan synthase alpha chain: HYN69_15440; tryptophan synthase beta chain: trpB.

[Modules complete in this genome]
- Tryptophan biosynthesis, chorismate => tryptophan (M00023)
